Pathway: Phosphotransferase system (PTS) - Desulfohalobium retbaense
KEGG pathway drt02060
Organism: Desulfohalobium retbaense (Prokaryotes > Bacteria > Thermodesulfobacteriota > Desulfohalobium)
The steps and any description are KEGG's general ones. This genome's genes are matched to them by orthology.
Class: Environmental Information Processing > Membrane transport

The phosphoenolpyruvate (PEP)-dependent phosphotransferase system (PTS) is a major mechanism used by bacteria for uptake of carbohydrates, particularly hexoses, hexitols, and disaccharides, where the source of energy is from PEP. The PTS consists of two general components, enzyme I (EI) and histidine phosphocarrier protein (HPr), and of membrane-bound sugar specific permeases (enzymes II). Each enzyme II (EII) complex consists of one or two hydrophobic integral membrane domains (domains C and D) and two hydrophilic domains (domains A and B). EII complexes may exist as distinct proteins or as a single multidomain protein. The PTS catalyzes the uptake of carbohydrates and their conversion into their respective phosphoesters during transport. There are four successive phosphoryl transfers in the PTS. Initial autophosphorylation of EI, using PEP as a substrate, is followed by transfer of the phosphoryl group from EI to HPr. EIIA catalyzes the self-phosphoryl transfer from HPr after which the phosphoryl group is transferred to histidine or cysteine residues of EIIB. The sugar is transported through the membrane-bound EIIC and is phosphorylated by the appropriate sugar-specific EIIB.

Interactions and regulation (reference wiring, genes placed by orthology)
  Dret_2015 [ptsI] activates Dret_2016 [ptsH] by phosphorylation.
  Dret_2016 [ptsH] activates the complex of Dret_1595 [manY] + Dret_1597 [manXa] and Dret_2017 [gfrD] by phosphorylation.
  The complex of Dret_1595 [manY] + Dret_1597 [manXa] is linked to D-Mannose 6-phosphate (relation type not given).
  Dret_2017 [gfrD] is linked to Fructoselysine 6-phosphate/Glucoselysine-6-phosphate (relation type not given).
  D-Mannose is linked to the complex of Dret_1595 [manY] + Dret_1597 [manXa] (relation type not given).
  Fructoselysine/Glucoselysine is linked to Dret_2017 [gfrD] (relation type not given).
  Nitrogen is linked to Dret_1599 [ptsN] (relation type not given).

Genes
  Dret_2015: phosphoenolpyruvate-protein phosphotransferase [K08483; EC 2.7.3.9]
  Dret_2016: Phosphotransferase system, phosphocarrier protein HPr [K02784]
  Dret_1597: PTS system fructose subfamily IIA component [K02793; EC 2.7.1.191]
  Dret_1595: conserved hypothetical protein [K02795]
  Dret_2017: PTS system mannose/fructose/sorbose family IID component [K19509]
  Dret_1599: putative PTS IIA-like nitrogen-regulatory protein PtsN [K02806; EC 2.7.1.-]
